Organism: Gracilibacillus kekensis. Proteins placed by automatic annotation (unreviewed entries).

Sub-pathway: sirohydrochlorin from precorrin-2
Step 1 of 1: precorrin-2 dehydrogenase (EC 1.3.1.76). Genes: SAMN05216179_1215 (A0A1M7MGW4)
  precorrin-2 + NAD(+) = sirohydrochlorin + NADH + 2 H(+) [RHEA:15613]

Pathway: siroheme biosynthesis (porphyrin-containing compound metabolism) in Gracilibacillus kekensis.
